A KEGG organism pathway
Organism: Ovis aries (sheep) (Eukaryotes > Animals > Mammals > Artiodactyla)
The steps and any description are KEGG's general ones. This genome's genes are matched to them by orthology.

Reaction sequence 1:
(1) Lactosylceramide => Globotriaosylceramide. UDP-D-galactose + Lactosylceramide <=> UDP + Globotriaosylceramide (R05960, EC 2.4.1.228). Catalysed by lactosylceramide 4-alpha-galactosyltransferase: A4GALT (101106675).
(2) Globotriaosylceramide => Globoside. UDP-N-acetyl-D-galactosamine + Globotriaosylceramide <=> UDP + Globoside (R05962, EC 2.4.1.79). Catalysed by galactosylgalactosylglucosylceramide beta-D-acetylgalactosaminyltransferase: B3GALNT1 (101104544).

Further reactions:
- Lactosylceramide => iGb3-Cer. UDP-D-galactose + Lactosylceramide <=> UDP + iGb3-Cer (R11320, EC 2.4.1.87). Catalysed by alpha-1,3-galactosyltransferase 2: A3GALT2 (101103704).
- iGb3-Cer => iGb4-Cer. UDP-N-acetyl-D-galactosamine + iGb3-Cer <=> UDP + iGb4-Cer (R11321, EC 2.4.1.79). Catalysed by galactosylgalactosylglucosylceramide beta-D-acetylgalactosaminyltransferase: B3GALNT1.
- iGb4-Cer => (Gal)2 (GalNAc)2 (Glc)1 (Cer)1. UDP-N-acetyl-D-galactosamine + iGb4-Cer <=> UDP + G02977 (R11322, EC 2.4.1.88). Catalysed by globoside alpha-N-acetylgalactosaminyltransferase: GBGT1 (101112039).
- Globotriaosylceramide => Lactosylceramide. H2O + Globotriaosylceramide <=> D-Galactose + Lactosylceramide (R05961, EC 3.2.1.22). Catalysed by alpha-galactosidase: GLA (101106236).
- Globoside => Globotriaosylceramide. H2O + Globoside <=> N-Acetyl-D-galactosamine + Globotriaosylceramide (R05963, EC 3.2.1.52). Catalysed by hexosaminidase: HEXA (100145856), HEXB (101111906), 101112162.
- Globoside => Galactosylgloboside. UDP-D-galactose + Globoside <=> UDP + Galactosylgloboside (R05964, EC 2.4.1.-). Catalysed by beta-1,3-galactosyltransferase 5: B3GALT5 (101118412).
- (Gal)4 (GalNAc)1 (Glc)1 (GlcNAc)1 (Cer)1 => (Gal)4 (GalNAc)1 (Glc)1 (GlcNAc)1 (LFuc)1 (Cer)1. GDP-L-fucose + G00103 <=> GDP + G00104 (R05904, EC 2.4.1.152). Catalysed by 4-galactosyl-N-acetylglucosaminide 3-alpha-L-fucosyltransferase: FUT9 (106990120).
- Galactosylgloboside => Monosialylgalactosylgloboside. CMP-N-acetylneuraminate + Galactosylgloboside <=> CMP + Monosialylgalactosylgloboside (R05967, EC 2.4.3.2). Catalysed by beta-galactoside alpha-2,3-sialyltransferase (sialyltransferase 4A): ST3GAL1 (101122606); beta-galactoside alpha-2,3-sialyltransferase (sialyltransferase 4B): ST3GAL2 (101114207).
- Monosialylgalactosylgloboside => V3(NeuAc)2-Gb5Cer. Monosialylgalactosylgloboside + CMP-N-acetylneuraminate <=> V3(NeuAc)2-Gb5Cer + CMP (R13175, EC 2.4.3.8). Catalysed by alpha-N-acetylneuraminate alpha-2,8-sialyltransferase (sialyltransferase 8A): ST8SIA1 (101117321).
- Galactosylgloboside => Globo-H. GDP-L-fucose + Galactosylgloboside <=> GDP + Globo-H (R05968, EC 2.4.1.69). Catalysed by galactoside 2-L-fucosyltransferase 1/2: 101107465, FUT1 (101108248), FUT2 (105608435).
- Globo-H => Globo-A. Globo-H + UDP-N-acetyl-D-galactosamine <=> Globo-A + UDP (R13171, EC 2.4.1.40). Catalysed by histo-blood group ABO system transferase: ABO (101114008).
- Globo-H => Globo-B. Globo-H + UDP-D-galactose <=> Globo-B + UDP (R13172, EC 2.4.1.37). Catalysed by histo-blood group ABO system transferase: ABO.
- Globoside => Forssman antigen. UDP-N-acetyl-D-galactosamine + Globoside <=> UDP + Forssman antigen (R05965, EC 2.4.1.88). Catalysed by globoside alpha-N-acetylgalactosaminyltransferase: GBGT1.
- Forssman antigen => Globoside. H2O + Forssman antigen <=> N-Acetyl-D-galactosamine + Globoside (R05966, EC 3.2.1.49). Catalysed by alpha-N-acetylgalactosaminidase: NAGA (100145858).
- Globoside => IV4-alpha-Gal-Gb4Cer. UDP-D-galactose + Globoside <=> UDP + IV4-alpha-Gal-Gb4Cer (R11376, EC 2.4.1.228). Catalysed by lactosylceramide 4-alpha-galactosyltransferase: A4GALT.
- IV4-alpha-Gal-Gb4Cer => NORint. UDP-N-acetyl-D-galactosamine + IV4-alpha-Gal-Gb4Cer <=> UDP + NORint (R11379, EC 2.4.1.79). Catalysed by galactosylgalactosylglucosylceramide beta-D-acetylgalactosaminyltransferase: B3GALNT1.
- NORint => NOR2 antigen. UDP-D-galactose + NORint <=> UDP + NOR2 antigen (R11377, EC 2.4.1.228). Catalysed by lactosylceramide 4-alpha-galactosyltransferase: A4GALT.

Name of this pathway: Glycosphingolipid biosynthesis - globo and isoglobo series - Ovis aries (sheep)
KEGG pathway oas00603
Class: Metabolism > Glycan biosynthesis and metabolism

Modules complete in this genome:
- Glycosphingolipid biosynthesis, globo-series, LacCer => Gb4Cer (M00068)
